Hereditary leiomyomatosis and renal cell carcinoma pathway
Organism: Canis familiaris. WikiPathways WP4206.
This pathway was inferred from Homo sapiens pathway WP4206.gpml (WP4206_r140500) with a 88.0% conversion rate.
Classified as: leiomyomatosis; renal cell carcinoma pathway; renal cell carcinoma; cancer pathway

Hereditary leiomyomatosis and renal cell carcinoma (HLRCC) is an autosomal dominant hereditary cancer syndrome in which affected individuals are at risk for the development of cutaneous and uterine leiomyomas and kidney cancer. HLRCC is characterized by germline mutation of the tricarboxylic acid cycle (TCA) enzyme, fumarate hydratase (FH). FH-deficient kidney cancer is characterized by impaired oxidative phosphorylation and a metabolic shift to aerobic glycolysis, a form of metabolic reprogramming referred to as the Warburg effect. 


AMPK is a negative regulator of the Warburg effect in Fumarate hydratase-deficient kidney cancer. Fumarate hydratase (FH)-deficient kidney cancer, characterized by impaired oxidative phosphorylation, and undergoes a metabolic shift to aerobic glycolysis to generate ATP required for the increased energetic demands of rapidly proliferating cells. The increased glycolysis suppresses expression and activation of AMPK which results in increased S6 and ACC activity, promoting anabolic growth and proliferation. Decreased AMPK results in decreased p53 and the iron transporter, DMT1. The iron responsive proteins, IRP1 and IRP2, as well as the IRP target, transferrin receptor protein 1 (TFRC) are elevated, indicating that cytosolic iron concentrations decrease secondary to decreased DMT1 activity. Prolyl hydroxylase, which is sensitive to iron levels, would be inhibited by decreased cytosolic iron levels, stabilizing HIF1α. Fumarate, which increases in FH- deficient cells, has been shown to inhibit prolyl hydroxylase, which would lead to further stabilization of HIF1α, increasing transcription of factors such as vascular endothelial growth factor (VEGF) and the glucose transporter, GLUT1. Increased fumarate has been shown to succinate KEAP1, thus altering it's conformation and disrupting its ability to induce degradation of Nrf2. Nrf2 transcription is increased activating anti-oxidant response and protecting against oxidative stress. Increased HIF1α would stimulate LDHA, increasing lactate production, and would stimulate PDK1, which inhibits PDH and would decrease entry of pyruvate into the TCA cycle. FH-deficient kidney cancer use a glutamine- dependent reductive carboxylation rather than rather than oxidative metabolism for citrate formation (red arrows). Glutamine is the major source for the increased fatty acid synthesis required for rapid proliferation in these cells with disabled normal oxidative phosphorylation. Potential approaches for treatment of this aggressive form of kidney cancer include agents that stimulate AMPK, agents that target the tumor vasculature and glucose transport, agents that inhibit LDHA and agents that target the critical glutamine-dependent reductive fatty acid/lipid synthetic pathway. (Linehan and Rouault, Clin Cancer Res, 2013)

Steps of the pathway (the order is not curated; it follows the arrows of the diagram):
1. glucose -> glucose [epithelial cell or proximal renal tubule] (catalysed by SLC2A1 [epithelial cell or proximal renal tubule])
2. glucose [epithelial cell or proximal renal tubule] -> [Glycolysis] [epithelial cell or proximal renal tubule]
3. [Glycolysis] [epithelial cell or proximal renal tubule] -> pyruvate [epithelial cell or proximal renal tubule]
4. pyruvate [epithelial cell or proximal renal tubule] -> lactate [epithelial cell or proximal renal tubule] (catalysed by LDHA [epithelial cell or proximal renal tubule])
5. pyruvate [epithelial cell or proximal renal tubule] -> pyruvate [mitochondrion]
6. pyruvate [mitochondrion] -> Acetyl-CoA [mitochondrion] (catalysed by (PDHA1, PDHA2, PDHB))
7. Acetyl-CoA [mitochondrion] -> citrate [mitochondrion]
8. citrate [mitochondrion] -> citrate [epithelial cell or proximal renal tubule]
9. citrate [mitochondrion] -> Oxaloacetate [epithelial cell or proximal renal tubule]
10. citrate [mitochondrion] -> isocitrate [mitochondrion]
11. citrate [epithelial cell or proximal renal tubule] -> Acetyl-CoA [epithelial cell or proximal renal tubule]
12. Acetyl-CoA [epithelial cell or proximal renal tubule] -> malonyl-CoA [epithelial cell or proximal renal tubule] (catalysed by PRKAB1:PRKAA1:PRKAG1 complex)
13. malonyl-CoA [epithelial cell or proximal renal tubule] -> fatty acids [epithelial cell or proximal renal tubule]
14. fatty acids [epithelial cell or proximal renal tubule] -> phospholipids [epithelial cell or proximal renal tubule]
15. Oxaloacetate [epithelial cell or proximal renal tubule] -> L-malate [epithelial cell or proximal renal tubule]
16. isocitrate [mitochondrion] -> alpha-ketoglutarate [mitochondrion]
17. alpha-ketoglutarate [mitochondrion] -> Succinyl-CoA [mitochondrion]
18. Succinyl-CoA [mitochondrion] -> succinate [mitochondrion]
19. succinate [mitochondrion] -> fumarate [mitochondrion]
20. fumarate [mitochondrion] -> L-malate [mitochondrion] (catalysed by FH [mitochondrion])
21. fumarate [mitochondrion] -| EGLN1 [epithelial cell or proximal renal tubule]
22. L-malate [mitochondrion] -> Oxaloacetate [mitochondrion]
23. Oxaloacetate [mitochondrion] -> citrate [mitochondrion]
24. EGLN1 [epithelial cell or proximal renal tubule] -| HIF1A [epithelial cell or proximal renal tubule]
25. HIF1A [epithelial cell or proximal renal tubule] -> LDHA [epithelial cell or proximal renal tubule]
26. HIF1A [epithelial cell or proximal renal tubule] drives transcription or translation of VEGFA [epithelial cell or proximal renal tubule]
27. HIF1A [epithelial cell or proximal renal tubule] drives transcription or translation of SLC2A1 [epithelial cell or proximal renal tubule]
28. HIF1A [epithelial cell or proximal renal tubule] -> PDK1 [mitochondrion]
29. PDK1 [mitochondrion] -| (PDHA1, PDHA2, PDHB)
30. ATP [epithelial cell or proximal renal tubule] -| PRKAB1:PRKAA1:PRKAG1 complex
31. PRKAB1:PRKAA1:PRKAG1 complex -| RPS6 [epithelial cell or proximal renal tubule]
32. PRKAB1:PRKAA1:PRKAG1 complex -> TP53 [epithelial cell or proximal renal tubule]
33. PRKAB1:PRKAA1:PRKAG1 complex -| (ACACA, ACACB)
34. TP53 [epithelial cell or proximal renal tubule] -> SLC11A2 [epithelial cell or proximal renal tubule]
35. SLC11A2 [epithelial cell or proximal renal tubule] -> iron [epithelial cell or proximal renal tubule]
36. iron [epithelial cell or proximal renal tubule] -> EGLN1 [epithelial cell or proximal renal tubule]
37. (O2+, Iron, alpha-ketoglutarate) -> (CO₂, succinate) (catalysed by EGLN1 [epithelial cell or proximal renal tubule])
38. (NFE2L2, KEAP1, CUL3) + fumarate [mitochondrion] -> KEAP1 {S} [epithelial cell or proximal renal tubule]
39. NFE2L2 [epithelial cell or proximal renal tubule] -> [NRF2/ARE Pathway] [epithelial cell or proximal renal tubule]
40. glutamate -> glutamate [epithelial cell or proximal renal tubule]
41. glutamate [epithelial cell or proximal renal tubule] -> alpha-ketoglutarate [epithelial cell or proximal renal tubule]
42. alpha-ketoglutarate [epithelial cell or proximal renal tubule] -> alpha-ketoglutarate [mitochondrion]

Gene products (20): TP53, PDK1, PRKAB1, EGLN1, NFE2L2, PDHA1, LDHA, PRKAA1, PRKAG1, SLC11A2, RPS6, ACACA, ACACB, PDHA2, PDHB, KEAP1, CUL3, HIF1A, SLC2A1, VEGFA

Small molecules: phospholipids, ATP, glucose, lactate, O2+, iron, Iron, FH, CO₂, pyruvate, Acetyl-CoA, fatty acids, malonyl-CoA, citrate, L-malate, Oxaloacetate, isocitrate, alpha-ketoglutarate, Succinyl-CoA, succinate, fumarate, glutamate

Linked pathways: NRF2/ARE Pathway; Glycolysis
Diagram labels: Epithelial cell or proximal renal tubule; Mitochondrion
References:
- Linehan WM et al. (2013) Molecular pathways: Fumarate hydratase-deficient kidney cancer--targeting the Warburg effect in cancer. Clin Cancer Res. PMID 23633457
- Schmidt L, Linehan W (2014) Hereditary leiomyomatosis and renal cell carcinoma DovePress. PMID 25018647
- Srinivasan R et al. (2015) New strategies in renal cell carcinoma: targeting the genetic and metabolic basis of disease. Clin Cancer Res. PMID 25564569